Organism: Caldibacillus thermoamylovorans. Proteins placed by automatic annotation (unreviewed entries).

Sub-pathway: formate from pyruvate
Step 1 of 1: formate C-acetyltransferase (EC 2.3.1.54). Genes: pflB (BT1A1_0809, A0A090KPR6)
  formate + acetyl-CoA = pyruvate + CoA [RHEA:11844]

Pathway: pyruvate fermentation (fermentation) in Caldibacillus thermoamylovorans.
